Trehalose biosynthesis in Alkalilimnicola ehrlichii MLHE-1

Class: Glycan biosynthesis. Proteins placed by automatic annotation (unreviewed entries).

Member: trehalose-phosphatase (EC 3.1.3.12). Genes: Mlg_0005 (Q0ACS3)
  alpha,alpha-trehalose 6-phosphate + H2O = alpha,alpha-trehalose + phosphate [RHEA:23420]
